One subsystem of EMBL GEMs Psychrilyobacter atlanticus DSM 19335, a genome-scale metabolic model of Psychrilyobacter atlanticus DSM 19335: 6 reactions and 1 gene.
The model file names no subsystems; reactions are grouped by the subsystem or pathway that their identifiers have in BiGG, VMH, KEGG or MetaCyc, so a group may be only a fragment of its pathway.

1. Stearoyl CoA desaturase  n C180CoA   n C181CoA, EC 1.14.19.1
   H+ + NADPH + O2 + Stearoyl-CoA (n-C18:0CoA) -> 2 H2O + NADP+ + Octadecenoyl-CoA (n-C18:1CoA)  (cytosol)
   Genes: WP_037029312.1

2. FAO10
   ATP + 9 CoA + 7 FAD + 8 H2O + 8 NAD+ + Octadecenoate (n-C18:1) -> 9 Acetyl-CoA + AMP + 7 FADH2 + 8 H+ + 8 NADH + Diphosphate  (cytosol)

3. FAO11
   ATP + 8 CoA + 6 FAD + 7 H2O + Hexadecenoate (n-C16:1) + 7 NAD+ -> 8 Acetyl-CoA + AMP + 6 FADH2 + 7 H+ + 7 NADH + Diphosphate  (cytosol)

4. PLIPA1E160, EC 3.1.1.32
   H2O + Phosphatidylethanolamine (dihexadecanoyl, n-C16:0) -> 2-Acyl-sn-glycero-3-phosphoethanolamine (n-C16:0) + H+ + Hexadecanoate (n-C16:0)  (cytosol)

5. Fatty acid oxidation (n-C16:0)
   ATP + 8 CoA + 7 FAD + 7 H2O + Hexadecanoate (n-C16:0) + 7 NAD+ -> 8 Acetyl-CoA + AMP + 7 FADH2 + 7 H+ + 7 NADH + Diphosphate  (cytosol)

6. PLIPA1E180, EC 3.1.1.32
   H2O + Phosphatidylethanolamine (dioctadecanoyl, n-C18:0) -> 2-Acyl-sn-glycero-3-phosphoethanolamine (n-C18:0) + H+ + Octadecanoate (n-C18:0)  (cytosol)

Subsystem: Fatty Acid Metabolism